Organism: Agreia pratensis. Proteins placed by automatic annotation (unreviewed entries).

Sub-pathway: sn-glycerol 3-phosphate from glycerol
Step 1 of 1: glycerol kinase (EC 2.7.1.30). Genes: glpK (SAMN06296010_1931, A0A1X7K1A9), glpK (SAMN06296010_3360, A0A1X7L5M9)
  glycerol + ATP = sn-glycerol 3-phosphate + ADP + H(+) [RHEA:21644]

Pathway: glycerol degradation via glycerol kinase pathway (polyol metabolism) in Agreia pratensis.
